# Lipid metabolism > glycerolipid biosynthesis

Organism: Capsicum annuum
Source: MapMan bin assignment (PLAZA 5.0)

Lipid metabolism > glycerolipid biosynthesis > phosphatidate (28):
CAN.G1125.2 CAN.G1125.6 CAN.G1156.38 CAN.G1161.2 CAN.G1235.15 CAN.G124.5 CAN.G1280.47 CAN.G157.3 CAN.G160.64 CAN.G168.17 CAN.G1804.1 CAN.G1826.2 CAN.G24.1 CAN.G322.109 CAN.G324.23 CAN.G364.7 CAN.G371.129 CAN.G410.18 CAN.G479.22 CAN.G508.1 CAN.G584.31 CAN.G585.34 CAN.G599.7 CAN.G676.8 CAN.G703.7
CAN.G726.25 CAN.G78.86 CAN.G883.6

Lipid metabolism > glycerolipid biosynthesis > diacylglycerol (14):
- CAN.G1217.8
- CAN.G1676.11
- CAN.G358.47
- CAN.G358.48
- CAN.G362.13
- CAN.G426.19
- CAN.G53.3
- CAN.G53.4
- CAN.G610.18
- CAN.G610.19
- CAN.G610.20
- CAN.G622.10
- CAN.G625.58
- CAN.G7.2

Lipid metabolism > glycerolipid biosynthesis > triacylglycerol (9):
CAN.G825.17 CAN.G88.6 CAN.G644.44 CAN.G1583.6 CAN.G883.27 CAN.G1432.27 CAN.G57.12 CAN.G484.97 CAN.G862.26

Lipid metabolism > glycerolipid biosynthesis > phosphatidylethanolamine (14):
- CAN.G11.20
- CAN.G1092.2
- CAN.G727.1
- CAN.G523.97
- CAN.G170.67
- CAN.G184.35
- CAN.G175.4
- CAN.G575.64
- CAN.G651.4
- CAN.G1181.10
- CAN.G1757.2
- CAN.G33.11
- CAN.G62.33
- CAN.G1126.25

Lipid metabolism > glycerolipid biosynthesis > phosphatidylcholine (30):
CAN.G1038.21, CAN.G1129.58, CAN.G121.4, CAN.G1252.4, CAN.G1299.2, CAN.G1389.1, CAN.G1389.2, CAN.G1389.3, CAN.G144.1, CAN.G1503.7, CAN.G184.35, CAN.G1932.2, CAN.G26.30, CAN.G290.25, CAN.G3864.1, CAN.G407.80, CAN.G423.29, CAN.G423.30, CAN.G635.13, CAN.G635.14, CAN.G635.15, CAN.G831.6, CAN.G831.7, CAN.G831.9, CAN.G900.4,
CAN.G900.5, CAN.G900.6, CAN.G900.8, CAN.G954.22, CAN.G981.33

Lipid metabolism > glycerolipid biosynthesis > phosphatidylserine (2):
- CAN.G1489.18
- CAN.G139.1

Lipid metabolism > glycerolipid biosynthesis > phosphatidylglycerol (14):
- CAN.G1530.4
- CAN.G1469.16
- CAN.G638.73
- CAN.G1858.6
- CAN.G186.33
- CAN.G337.57
- CAN.G402.8
- CAN.G3104.1
- CAN.G1007.19
- CAN.G1312.17
- CAN.G732.7
- CAN.G164.23
- CAN.G44.13
- CAN.G585.52

Lipid metabolism > glycerolipid biosynthesis > cardiolipin (2):
- CAN.G105.15
- CAN.G541.46

Identifier: 5.2
Parent bin: Lipid metabolism
Child terms with annotated genes: Lipid metabolism > glycerolipid biosynthesis > phosphatidate (28); Lipid metabolism > glycerolipid biosynthesis > diacylglycerol (14); Lipid metabolism > glycerolipid biosynthesis > triacylglycerol (9); Lipid metabolism > glycerolipid biosynthesis > phosphatidylethanolamine (14); Lipid metabolism > glycerolipid biosynthesis > phosphatidylcholine (30); Lipid metabolism > glycerolipid biosynthesis > phosphatidylserine (2); Lipid metabolism > glycerolipid biosynthesis > phosphatidylglycerol (14); Lipid metabolism > glycerolipid biosynthesis > cardiolipin (2)
